Photosynthesis > photophosphorylation > ATP synthase complex > membrane CF0 subcomplex > subunit b
Solanum lycopersicum, MapMan bin assignment (MapMan store resource 539)

Identifier: 1.1.9.1.2
Parent bin: Photosynthesis > photophosphorylation > ATP synthase complex > membrane CF0 subcomplex

Genes assigned to this bin (6):
Solyc10g044535, Solyc00g500322, Solyc00g500333, Solyc02g012020, Solyc07g021380, atpF
